Organism: Roseicyclus elongatus DSM 19469. Proteins placed by automatic annotation (unreviewed entries).

Sub-pathway: 4-methyl-5-(2-phosphoethyl)-thiazole from 5-(2-hydroxyethyl)-4-methylthiazole
Step 1 of 1: hydroxyethylthiazole kinase (EC 2.7.1.50). Genes: roselon_03514 (W8RX29)
  5-(2-hydroxyethyl)-4-methylthiazole + ATP = 4-methyl-5-(2-phosphooxyethyl)-thiazole + ADP + H(+) [RHEA:24212]

Sub-pathway: thiamine phosphate from 4-amino-2-methyl-5-diphosphomethylpyrimidine and 4-methyl-5-(2-phosphoethyl)-thiazole
Step 1 of 1: thiamine phosphate synthase (EC 2.5.1.3). Genes: thiE (roselon_03513, W8RWP2)
  2-[(2R,5Z)-2-carboxy-4-methylthiazol-5(2H)-ylidene]ethyl phosphate + 4-amino-2-methyl-5-(diphosphooxymethyl)pyrimidine + 2 H(+) = thiamine phosphate + CO2 + diphosphate [RHEA:47844]
  4-methyl-5-(2-phosphooxyethyl)-thiazole + 4-amino-2-methyl-5-(diphosphooxymethyl)pyrimidine + H(+) = thiamine phosphate + diphosphate [RHEA:22328]
  2-(2-carboxy-4-methylthiazol-5-yl)ethyl phosphate + 4-amino-2-methyl-5-(diphosphooxymethyl)pyrimidine + 2 H(+) = thiamine phosphate + CO2 + diphosphate [RHEA:47848]

Not placed at a step:
Other members. Genes: roselon_03512 (W8S699)

Pathway: thiamine diphosphate biosynthesis (cofactor biosynthesis) in Roseicyclus elongatus DSM 19469.
